# Atrazine degradation - Microbulbifer harenosus CGMCC 1.13584
KEGG pathway mhau00791
Organism: Microbulbifer harenosus CGMCC 1.13584
Derived from the reference map by orthology, which does not show that the pathway is active here.
Only part of this genome's gene assignments is listed here.
Class: Metabolism > Xenobiotics biodegradation and metabolism

Reactions:
Urea => CO2. Urea + H2O <=> CO2 + 2 Ammonia (R00131, EC 3.5.1.5). Catalysed by urease subunit alpha: ureC (ACONUD_12535).
Urea => HCO3-. Urea + 2 H2O <=> HCO3- + 2 Ammonia (R13420, EC 3.5.1.5). Catalysed by urease subunit alpha: ureC.
